Polyunsaturated fatty acid biosynthesis in Callipepla squamata

Class: Lipid metabolism. Proteins placed by automatic annotation (unreviewed entries).

Member: very-long-chain 3-oxoacyl-CoA synthase (EC 2.3.1.199). Genes: ELOVL2 (ASZ78_004826, A0A226N735)
  a very-long-chain acyl-CoA + malonyl-CoA + H(+) = a very-long-chain 3-oxoacyl-CoA + CO2 + CoA [RHEA:32727]
Other members. Genes: ASZ78_012624 (A0A226MWJ6), ASZ78_012619 (A0A226MWV3), ASZ78_012629 (A0A226MWW3)
